One subsystem of EMBL GEMs Pelobacter carbinolicus DSM 2380, a genome-scale metabolic model of Pelobacter carbinolicus DSM 2380: 10 reactions and 10 genes.
The model file names no subsystems; reactions are grouped by the subsystem or pathway that their identifiers have in BiGG, VMH, KEGG or MetaCyc, so a group may be only a fragment of its pathway.

1. Glucose 6-phosphate dehydrogenase, EC 1.1.1.49
   D-Glucose 6-phosphate + NADP+ <-> 6-phospho-D-glucono-1,5-lactone + H+ + NADPH  (cytosol)
   Genes: WP_011340645.1

2. 6-phosphogluconolactonase, EC 3.1.1.31
   6-phospho-D-glucono-1,5-lactone + H2O -> 6-Phospho-D-gluconate + H+  (cytosol)
   Genes: WP_011340644.1

3. Phosphogluconate dehydrogenase, EC 1.1.1.44
   6-Phospho-D-gluconate + NADP+ -> CO2 + NADPH + D-Ribulose 5-phosphate  (cytosol)
   Genes: WP_011340646.1

4. Ribulose 5-phosphate 3-epimerase, EC 5.1.3.1
   D-Ribulose 5-phosphate <-> D-Xylulose 5-phosphate  (cytosol)
   Genes: WP_011339906.1

5. Transketolase, EC 2.2.1.1
   Alpha-D-Ribose 5-phosphate + D-Xylulose 5-phosphate <-> Glyceraldehyde 3-phosphate + Sedoheptulose 7-phosphate  (cytosol)
   Genes: WP_011342920.1 or (WP_011342498.1 and WP_011342499.1)

6. Transaldolase, EC 2.2.1.2
   Glyceraldehyde 3-phosphate + Sedoheptulose 7-phosphate <-> D-Erythrose 4-phosphate + D-Fructose 6-phosphate  (cytosol)
   Genes: WP_011339914.1

7. Transketolase, EC 2.2.1.1
   D-Erythrose 4-phosphate + D-Xylulose 5-phosphate <-> D-Fructose 6-phosphate + Glyceraldehyde 3-phosphate  (cytosol)
   Genes: WP_011342920.1 or (WP_011342498.1 and WP_011342499.1)

8. Ribose-5-phosphate isomerase, EC 5.3.1.6
   Alpha-D-Ribose 5-phosphate <-> D-Ribulose 5-phosphate  (cytosol)
   Genes: WP_011341170.1

9. Glucose 6 phosphate isomerase, EC 5.3.1.9
   D-Glucose 6-phosphate <-> Beta D glucose 6 phosphate  (cytosol)
   Genes: WP_011342129.1

10. Beta-D-Glucose-6-phosphate NADP+ 1-oxoreductase, EC 1.1.1.49
   NADP+ + Beta D glucose 6 phosphate -> 6-phospho-D-glucono-1,5-lactone + H+ + NADPH  (cytosol)
   Genes: WP_011340645.1

Subsystem: Pentose phosphate pathway